Glycine, serine and threonine metabolism - Variovorax boronicumulans
KEGG pathway vbo00260
Organism: Variovorax boronicumulans (Prokaryotes > Bacteria > Betaproteobacteria > Variovorax)
Derived from the reference map by orthology, which does not show that the pathway is active here.
Class: Metabolism > Amino acid metabolism

Serine is derived from 3-phospho-D-glycerate, an intermediate of glycolysis, and glycine is derived from serine. Threonine is an essential amino acid, which animals cannot synthesize. In bacteria and plants, threonine is derived from aspartate.

Threonine biosynthesis, aspartate => homoserine => threonine (module M00018, complete in this genome):
Step 1: L-Aspartate => 4-Phospho-L-aspartate. ATP + L-Aspartate <=> ADP + 4-Phospho-L-aspartate (R00480, EC 2.7.2.4). Catalysed by aspartate kinase: CKY39_15240.
Step 2: 4-Phospho-L-aspartate => L-Aspartate 4-semialdehyde. L-Aspartate 4-semialdehyde + Orthophosphate + NADP+ <=> 4-Phospho-L-aspartate + NADPH + H+ (R02291, EC 1.2.1.11). Catalysed by aspartate-semialdehyde dehydrogenase: asd (CKY39_25650).
Step 3: L-Aspartate 4-semialdehyde <=> L-Homoserine. L-Homoserine + NAD+ <=> L-Aspartate 4-semialdehyde + NADH + H+ (R01773, EC 1.1.1.3). Catalysed by homoserine dehydrogenase: CKY39_12705, CKY39_16915. Alternatively: L-Homoserine + NADP+ <=> L-Aspartate 4-semialdehyde + NADPH + H+ (R01775, EC 1.1.1.3). Catalysed by homoserine dehydrogenase: CKY39_12705, CKY39_16915.
Step 4: L-Homoserine => O-Phospho-L-homoserine. ATP + L-Homoserine <=> ADP + O-Phospho-L-homoserine (R01771, EC 2.7.1.39). Catalysed by homoserine kinase type II: CKY39_09550.
Step 5: O-Phospho-L-homoserine => L-Threonine. O-Phospho-L-homoserine + H2O <=> L-Threonine + Orthophosphate (R01466, EC 4.2.3.1). Catalysed by threonine synthase: CKY39_06910, CKY39_12710.

Serine biosynthesis, glycerate-3P => serine (module M00020, complete in this genome):
Step 1: 3-Phospho-D-glycerate <=> 3-Phosphonooxypyruvate. 3-Phospho-D-glycerate + NAD+ <=> 3-Phosphonooxypyruvate + NADH + H+ (R01513, EC 1.1.1.95). Catalysed by D-3-phosphoglycerate dehydrogenase / 2-oxoglutarate reductase: CKY39_07120, CKY39_14935, CKY39_16530.
Step 2: 3-Phosphonooxypyruvate <=> O-Phospho-L-serine. O-Phospho-L-serine + 2-Oxoglutarate <=> 3-Phosphonooxypyruvate + L-Glutamate (R04173, EC 2.6.1.52). Catalysed by phosphoserine aminotransferase: CKY39_10125.
Step 3: O-Phospho-L-serine => L-Serine. O-Phospho-L-serine + H2O <=> L-Serine + Orthophosphate (R00582, EC 3.1.3.3). Catalysed by phosphoserine phosphatase: serB (CKY39_15960), serB (CKY39_31795).

Glycine cleavage system (module M00621, complete in this genome):
Step 1: Glycine + Lipoylprotein <=> [Protein]-S8-aminomethyldihydrolipoyllysine + CO2 (R03425, EC 1.4.4.2). Catalysed by glycine cleavage system P protein (glycine dehydrogenase): CKY39_13995.
Step 2: [Protein]-S8-aminomethyldihydrolipoyllysine + Tetrahydrofolate <=> Dihydrolipoylprotein + 5,10-Methylenetetrahydrofolate + Ammonia (R04125, EC 2.1.2.10). Catalysed by glycine cleavage system T protein (aminomethyltransferase): gcvT (CKY39_14005).
Step 3: Dihydrolipoylprotein => Lipoylprotein. Dihydrolipoylprotein + NAD+ <=> Lipoylprotein + NADH + H+ (R03815, EC 1.8.1.4). Catalysed by dihydrolipoyl dehydrogenase: lpdA (CKY39_10200), lpdA (CKY39_20130), lpdA (CKY39_20180).
Step 4: From the substrate of step 2: Glycine + Tetrahydrofolate => Ammonia + 5,10-Methylenetetrahydrofolate. Glycine + Tetrahydrofolate + NAD+ <=> 5,10-Methylenetetrahydrofolate + Ammonia + CO2 + NADH + H+ (R01221, EC 1.4.1.27). Catalysed by glycine cleavage system P protein (glycine dehydrogenase): CKY39_13995; dihydrolipoyl dehydrogenase: lpdA; glycine cleavage system T protein (aminomethyltransferase): gcvT; glycine cleavage system H protein: gcvH (CKY39_14000).

Betaine degradation, bacteria, betaine => pyruvate (module M00975, partly present):
Step 1: Betaine => N,N-Dimethylglycine. Reaction R13016. No gene is listed for this step.
Step 2: N,N-Dimethylglycine => Sarcosine. Reaction R01564 or R01565 or R13028. No gene is listed for this step.
Step 3: Sarcosine => Glycine. Sarcosine + H2O + Oxygen <=> Glycine + Formaldehyde + Hydrogen peroxide (R00610, EC 1.5.3.1). Catalysed by sarcosine oxidase: CKY39_18525.
Step 4: Glycine <=> L-Serine. 5,10-Methylenetetrahydrofolate + Glycine + H2O <=> Tetrahydrofolate + L-Serine (R00945, EC 2.1.2.1). Catalysed by glycine hydroxymethyltransferase: CKY39_04650, glyA (CKY39_15170).
Step 5: L-Serine => Pyruvate. L-Serine <=> Pyruvate + Ammonia (R00220, EC 4.3.1.17, 4.3.1.19). Catalysed by L-serine dehydratase: CKY39_00685, CKY39_31770; threonine dehydratase: CKY39_00950, CKY39_03680, ilvA (CKY39_05445), CKY39_07770.

Further reactions:
* L-Threonine <=> Glycine. L-Threonine <=> Glycine + Acetaldehyde (R00751, EC 4.1.2.48). Catalysed by threonine aldolase: CKY39_03150.
* Glycine <=> Glyoxylate. Glycine + 2-Oxoglutarate <=> Glyoxylate + L-Glutamate (R00372, EC 2.6.1.44). Catalysed by alanine-glyoxylate transaminase / serine-glyoxylate transaminase / serine-pyruvate transaminase: CKY39_17355, CKY39_18080.
* Glycine <=> L-Allothreonine. L-Allothreonine <=> Glycine + Acetaldehyde (R06171, EC 4.1.2.48). Catalysed by threonine aldolase: CKY39_03150.
* L-Threonine => 2-Oxobutanoate. L-Threonine <=> 2-Oxobutanoate + Ammonia (R00996, EC 4.3.1.19). Catalysed by threonine dehydratase: CKY39_00950, CKY39_03680, ilvA, CKY39_07770.
* L-Serine <=> Hydroxypyruvate. L-Serine + Pyruvate <=> Hydroxypyruvate + L-Alanine (R00585, EC 2.6.1.51). Catalysed by alanine-glyoxylate transaminase / serine-glyoxylate transaminase / serine-pyruvate transaminase: CKY39_17355, CKY39_18080.
* L-Serine <=> Glycine. L-Serine + Glyoxylate <=> Hydroxypyruvate + Glycine (R00588, EC 2.6.1.45). Catalysed by alanine-glyoxylate transaminase / serine-glyoxylate transaminase / serine-pyruvate transaminase: CKY39_17355, CKY39_18080.
* L-Serine => Phosphatidylserine. CDP-diacylglycerol + L-Serine <=> CMP + Phosphatidylserine (R01800, EC 2.7.8.8). Catalysed by CDP-diacylglycerol---serine O-phosphatidyltransferase: CKY39_14390, pssA (CKY39_19090).
* L-Serine => L-Tryptophan. L-Serine + Indoleglycerol phosphate <=> L-Tryptophan + D-Glyceraldehyde 3-phosphate + H2O (R02722, EC 4.2.1.20). Catalysed by tryptophan synthase beta chain: trpB (CKY39_25670).
* D-Glycerate <=> Hydroxypyruvate. D-Glycerate + NAD+ <=> Hydroxypyruvate + NADH + H+ (R01388, EC 1.1.1.81). Catalysed by glyoxylate/hydroxypyruvate/2-ketogluconate reductase: CKY39_12040; glyoxylate/hydroxypyruvate reductase: CKY39_22060.
* D-Glycerate <=> Hydroxypyruvate. D-Glycerate + NADP+ <=> Hydroxypyruvate + NADPH + H+ (R01392, EC 1.1.1.79, 1.1.1.81). Catalysed by glyoxylate/hydroxypyruvate/2-ketogluconate reductase: CKY39_12040; glyoxylate/hydroxypyruvate reductase: CKY39_22060.
* 2-Phospho-D-glycerate <=> 3-Phospho-D-glycerate (R01518, EC 5.4.2.11). Catalysed by 2,3-bisphosphoglycerate-dependent phosphoglycerate mutase: CKY39_07275; 2,3-bisphosphoglycerate-dependent phosphoglycerate mutase: CKY39_04880, CKY39_27450.

Compounds on the reference map, across all species:
CO2; Ammonia; Pyruvate; Glycine; Glyoxylate; L-Aspartate; L-Serine; L-Tryptophan; L-Cysteine; Tetrahydrofolate; 2-Oxobutanoate; Choline; 5,10-Methylenetetrahydrofolate; Hydroxypyruvate; L-Threonine; 3-Phospho-D-glycerate; Sarcosine; D-Glycerate; L-Homoserine; Creatine; 5-Aminolevulinate; L-Aspartate 4-semialdehyde; Methylglyoxal; Betaine aldehyde; Guanidinoacetate; 2-Phospho-D-glycerate; Betaine; D-Serine; 1,3-Diaminopropane; O-Phospho-L-serine; N,N-Dimethylglycine; O-Phospho-L-homoserine; [Protein]-S8-aminomethyldihydrolipoyllysine; Aminoacetone; Lipoylprotein; L-Cystathionine; Phosphatidylserine; Dihydrolipoylprotein; 4-Phospho-L-aspartate; (R)-1-Aminopropan-2-ol; 3-Phosphonooxypyruvate; L-2,4-Diaminobutanoate; L-2-Amino-3-oxobutanoic acid; L-Allothreonine; Ectoine; N(gamma)-Acetyldiaminobutyrate; 5-Hydroxyectoine; N(alpha)-Acetyl-L-2,4-diaminobutyrate

Modules complete in this genome:
* Serine biosynthesis, glycerate-3P => serine (M00020)
* Threonine biosynthesis, aspartate => homoserine => threonine (M00018)
* Glycine cleavage system (M00621)

Related pathways:
* Glycolysis / Gluconeogenesis; Citrate cycle (TCA cycle); Purine metabolism; Alanine, aspartate and glutamate metabolism; Cysteine and methionine metabolism; Valine, leucine and isoleucine biosynthesis; Lysine biosynthesis; Arginine and proline metabolism; Cyanoamino acid metabolism; D-Amino acid metabolism; Glycerophospholipid metabolism; Pyruvate metabolism; Glyoxylate and dicarboxylate metabolism; Propanoate metabolism; Methane metabolism; Porphyrin metabolism; Sulfur metabolism
